Phytohormone action > brassinosteroid > perception and signal transduction > receptor complex > receptor kinase inhibitor (BKI)
Trochodendron aralioides, MapMan bin assignment (PLAZA 5.0)

Identifier: 11.3.2.1.3
Parent bin: Phytohormone action > brassinosteroid > perception and signal transduction > receptor complex

Genes assigned to this bin (2):
- TAR381G0791
- TAR625G1455
